Pathway: Glutathione metabolism - Lacinutrix neustonica
KEGG pathway lnu00480
Organism: Lacinutrix neustonica (Prokaryotes > Bacteria > Bacteroidota > Lacinutrix)
Projected from a reference pathway through KEGG orthologs, so not all of it need apply to this organism.
Class: Metabolism > Metabolism of other amino acids

## Reactions
  NADPH + Glutathione disulfide => NADP+ + Glutathione. 2 Glutathione + NADP+ <=> Glutathione disulfide + NADPH + H+ (R00115, EC 1.8.1.7). Catalysed by glutathione reductase (NADPH): N7U66_11960.
  Glutathione => Glutathione disulfide. Hydrogen peroxide + 2 Glutathione <=> Glutathione disulfide + 2 H2O (R00274, EC 1.11.1.9). Catalysed by glutathione peroxidase: N7U66_05795.
